beta-Lactam resistance - Sinorhizobium sojae
KEGG pathway esj01501
Organism: Sinorhizobium sojae (Prokaryotes > Bacteria > Alphaproteobacteria > Sinorhizobium)
The steps and any description are KEGG's general ones. This genome's genes are matched to them by orthology.
Class: Human Diseases > Drug resistance: antimicrobial

Interactions and regulation (reference wiring, genes placed by orthology)
  SJ05684_c17650 [ampC] inhibits beta-Lactam antibiotics.

Genes
  SJ05684_c13720: Beta N-acetyl-glucosaminidase [K01207; EC 3.2.1.52]
  SJ05684_c17650: Beta-lactamase [K01467; EC 3.5.2.6]
